Carbohydrate-active enzymes of one genome, by CAZy family (locus or protein name [GenBank protein]).
Glycoside Hydrolases (GH) in 104 proteins; GlycosylTransferases (GT) in 36 proteins; Polysaccharide Lyases (PL) in 9 proteins; Carbohydrate Esterases (CE) in 11 proteins; Auxiliary Activitys (AA) in 1 proteins; Carbohydrate-Binding Modules (CBM) in 35 proteins

GH1 (4): PO903_16160 (AscB) [WIM38177.1]; PO903_12780 [WIM37531.1]; PO903_21035 [WIM39100.1]; PO903_17595 [WIM38446.1]
GH2 (7): PO903_04115 [WIM40081.1]; PO903_20490 [WIM41582.1]; PO903_10105 [WIM41197.1]; PO903_06695 [WIM40554.1]; PO903_12380 [WIM37457.1]; PO903_15170 [WIM37985.1]; PO903_19485 [WIM38810.1]
GH3 (5): PO903_06505 [WIM40518.1]; PO903_10700 [WIM41309.1]; PO903_15340 (BglX) [WIM38019.1]; PO903_19880 (NagZ) [WIM38887.1]; PO903_20365 [WIM38979.1]
GH3+CBM6 (1): PO903_03425 [WIM39948.1]
GH4 (4): PO903_06750 [WIM40565.1]; PO903_09735 [WIM41125.1]; PO903_06625 [WIM40541.1]; PO903_17270 (MelA) [WIM38385.1]
GH5 (1): PO903_08400 [WIM40882.1]
GH5+CBM3 (1): PO903_09855 [WIM41149.1]
GH5+CBM46 (1): PO903_09275 [WIM41036.1]
GH6+CBM3 (1): PO903_16995 [WIM41554.1]
GH8 (1): PO903_06630 [WIM41464.1]
GH10 (1): PO903_05160 [WIM40281.1]
GH12 (1): PO903_17000 [WIM38334.1]
GH13 (5): PO903_04290 [WIM40116.1]; PO903_06935 [WIM40601.1]; PO903_15935 (TreC) [WIM38135.1]; PO903_00555 [WIM39431.1]; PO903_21865 [WIM39262.1]
GH16 (1): PO903_16540 [WIM38248.1]
GH16+CBM92 (1): PO903_16055 [WIM38157.1]
GH18 (2): PO903_01250 [WIM39548.1]; PO903_09460 [WIM41072.1]
GH23 (2): PO903_12730 [WIM37523.1]; PO903_20770 [WIM39049.1]
GH25 (1): PO903_10970 [WIM41360.1]
GH26+CBM23 (1): PO903_18545 [WIM38629.1]
GH29 (1): PO903_10860 [WIM41339.1]
GH30 (1): PO903_15120 [WIM37975.1]
GH30+CBM13 (1): PO903_16665 [WIM38271.1]
GH31 (3): PO903_07780 [WIM40763.1]; PO903_13570 (YicI) [WIM37681.1]; PO903_16065 [WIM38159.1]
GH32 (6): PO903_03875 [WIM40034.1]; PO903_20460 [WIM38997.1]; PO903_12400 [WIM37461.1]; PO903_20465 [WIM38998.1]; PO903_15265 [WIM38004.1]; PO903_19945 [WIM38900.1]
GH36 (2): PO903_08760 [WIM40938.1]; PO903_02345 [WIM39743.1]
GH38 (2): PO903_10705 [WIM41310.1]; PO903_10115 [WIM41198.1]
GH42 (3): PO903_17340 [WIM38398.1]; PO903_13780 [WIM37721.1]; PO903_15255 [WIM38002.1]
GH43 (7): PO903_06515 [WIM40520.1]; PO903_01505 [WIM41424.1]; PO903_05350 [WIM40317.1]; PO903_10010 [WIM41179.1]; PO903_06760 [WIM40567.1]; PO903_15365 [WIM38024.1]; PO903_15390 [WIM38029.1]
GH43+CBM32 (1): PO903_06950 [WIM40604.1]
GH43+CBM35 (1): PO903_12345 [WIM41513.1]
GH43+CBM6 (1): PO903_16545 [WIM38249.1]
GH43+CBM91 (2): PO903_15375 [WIM38026.1]; PO903_16605 [WIM38260.1]
GH51 (3): PO903_11260 [WIM41501.1]; PO903_11235 [WIM41410.1]; PO903_06510 [WIM40519.1]
GH52 (1): PO903_10100 [WIM41196.1]
GH53 (1): PO903_15270 [WIM38005.1]
GH65 (1): PO903_12155 [WIM37415.1]
GH68 (1): PO903_12395 [WIM37460.1]
GH87 (1): PO903_18780 [WIM38676.1]
GH88 (1): PO903_19640 [WIM38841.1]
GH94 (1): PO903_14680 [WIM37890.1]
GH95 (1): PO903_01650 [WIM39623.1]
GH105 (2): PO903_04770 [WIM40209.1]; PO903_08475 [WIM40895.1]
GH125 (3): PO903_10710 [WIM41311.1]; PO903_10110 [WIM41490.1]; PO903_07040 [WIM40622.1]
GH126 (1): PO903_04900 [WIM40235.1]
GH127 (2): PO903_18245 [WIM38570.1]; PO903_16975 [WIM38330.1]
GH193 (1): PO903_16525 [WIM38245.1]
GHnc (1): PO903_15680 [WIM38086.1]
GT1 (2): PO903_16475 [WIM41548.1]; PO903_16265 [WIM38197.1]
GT2 (13): PO903_02385 [WIM39751.1]; PO903_03825 [WIM40024.1]; PO903_04885 [WIM40232.1]; PO903_02425 [WIM39759.1]; PO903_03135 [WIM39896.1]; PO903_03035 [WIM41433.1]; PO903_02410 [WIM39756.1]; PO903_01615 [WIM39616.1]; PO903_02380 [WIM39750.1]; PO903_16435 [WIM38229.1]; PO903_21240 [WIM39141.1]; PO903_21225 [WIM39138.1]; PO903_11920 [WIM37373.1]
GT2+GT2 (1): PO903_02450 [WIM39764.1]
GT4 (8): PO903_04015 [WIM40061.1]; PO903_07895 [WIM40786.1]; PO903_07920 [WIM40791.1]; PO903_07910 [WIM40789.1]; PO903_13290 [WIM37628.1]; PO903_19225 (BshA) [WIM38761.1]; PO903_21230 [WIM39139.1]; PO903_12835 [WIM37542.1]
GT5 (1): PO903_17965 (GlgA) [WIM38517.1]
GT20 (1): PO903_02485 [WIM39771.1]
GT26 (1): PO903_02845 [WIM39842.1]
GT28 (3): PO903_07950 [WIM40797.1]; PO903_20645 (MurG) [WIM39026.1]; PO903_11910 [WIM37371.1]
GT35 (1): PO903_15330 [WIM38017.1]
GT51 (2): PO903_18290 [WIM38579.1]; PO903_20270 [WIM38961.1]
GT108 (1): PO903_12850 [WIM37545.1]
GT119 (2): PO903_02980 [WIM39868.1]; PO903_00135 [WIM39353.1]
PL1 (1): PO903_10410 [WIM41256.1]
PL3 (1): PO903_17050 [WIM38343.1]
PL4 (1): PO903_05260 [WIM40300.1]
PL9 (2): PO903_17260 [WIM41557.1]; PO903_06525 [WIM40521.1]
PL10 (1): PO903_16730 (PelA) [WIM38284.1]
PL11 (1): PO903_09885 [WIM41155.1]
PL33 (1): PO903_19675 [WIM38847.1]
CE4 (2): PO903_19450 [WIM38803.1]; PO903_18745 [WIM38669.1]
CE7 (1): PO903_00535 [WIM39427.1]
CE8 (2): PO903_10435 [WIM41261.1]; PO903_14920 [WIM37937.1]
CE9 (2): PO903_11130 (NagA) [WIM41390.1]; PO903_00440 (NagA) [WIM39408.1]
CE12 (2): PO903_08470 [WIM40894.1]; PO903_16950 [WIM41553.1]
CE12+PL11 (1): PO903_09960 [WIM41170.1]
CE14 (1): PO903_19230 (Bshb1) [WIM38762.1]
AA10+CBM5 (1): PO903_08600 [WIM40918.1]
CBM3 (1): PO903_15720 [WIM38094.1]
CBM5 (1): PO903_08595 [WIM41478.1]
CBM32+CBM32 (1): PO903_10190 [WIM41213.1]
CBM32+GH26 (1): PO903_20515 [WIM39005.1]
CBM34+GH13 (1): PO903_07470 [WIM40703.1]
CBM35+CBM35+GH39 (1): PO903_18260 [WIM38573.1]
CBM35+GH26 (1): PO903_02315 [WIM39737.1]
CBM38+CBM38+GH32+CBM38 (1): PO903_20455 [WIM38996.1]
CBM48+GH13 (2): PO903_21895 (PulA) [WIM39268.1]; PO903_17970 (GlgB) [WIM38518.1]
CBM50 (4): PO903_10980 [WIM41362.1]; PO903_05540 [WIM40354.1]; PO903_10915 [WIM41350.1]; PO903_07430 [WIM41470.1]
CBM54 (1): PO903_09320 [WIM41045.1]
CBM56 (1): PO903_04505 [WIM40156.1]
CBM56+GH64 (1): PO903_09900 [WIM41158.1]
CBM61+GH53+CBM61 (1): PO903_05340 [WIM41456.1]
CBM63 (1): PO903_10200 [WIM41215.1]
CBM66+CBM66+GH32 (1): PO903_03870 [WIM40033.1]
CBM67+GH78 (1): PO903_16860 [WIM38309.1]
CBMnc (1): PO903_17685 [WIM38464.1]

The entry described above is Paenibacillus sp. PK4536.